Organism: Janthinobacterium tructae. Proteins placed by automatic annotation (unreviewed entries).

Other members. Genes: efp (FJQ89_27670, A0A4Y6RLC1)

Pathway: polypeptide chain elongation (protein biosynthesis) in Janthinobacterium tructae.
